One subsystem of EMBL GEMs Bartonella alsatica IBS 382, a genome-scale metabolic model of Bartonella alsatica IBS 382: 21 reactions and 14 genes.
The model file names no subsystems; reactions are grouped by the subsystem or pathway that their identifiers have in BiGG, VMH, KEGG or MetaCyc, so a group may be only a fragment of its pathway.

- D-Ribulose 5-phosphate ⇌ D-Arabinose 5-phosphate in the cytosol. Arabinose-5-phosphate isomerase (EC 5.3.1.13), encoded by WP_005866218.1.
- ATP + Coenzyme A + Propionate (n-C3:0) → ADP + Phosphate + Propanoyl-CoA in the cytosol. Acetate-CoA ligase (ADP-forming) (EC 6.2.1.13), encoded by WP_005866713.1.
- H2O + Oxaloacetate + Propanoyl-CoA → 2-Methylcitrate + Coenzyme A + H+ in the cytosol. 2-methylcitrate synthase (EC 2.3.3.5), no gene assigned.
- 2-Methylcitrate → Cis-2-Methylaconitate + H2O in the cytosol. 2-methylcitrate dehydratase (EC 4.2.1.79), no gene assigned.
- Cis-2-Methylaconitate + H2O ⇌ Methylisocitrate in the cytosol. 2-methylisocitrate dehydratase (EC 4.2.1.99), encoded by WP_005866324.1.
- Methylisocitrate ⇌ Pyruvate + Succinate in the cytosol. Methylisocitrate lyase (EC 4.1.3.30), no gene assigned.
- D-Glyceraldehyde + H+ + Nicotinamide adenine dinucleotide - reduced ⇌ Glycerol + Nicotinamide adenine dinucleotide in the cytosol. Alcohol dehydrogenase (glycerol) (EC 1.1.1.72), no gene assigned.
- D Arabinose ⇌ D-Ribulose in the cytosol. L-fucose isomerase (EC 5.3.1.3), encoded by WP_005866354.1.
- H2O + Cyclic diguanosine monophosphate → H+ + 5-Phosphoguanylyl(3->5)guanosine in the cytosol. 3,5-cyclic-nucleotide phosphodiesterase, encoded by WP_005864825.1 or WP_005865781.1 or WP_005865841.1.
- Glycerol 2-phosphate + H2O → Glycerol + Phosphate in the cytosol. Glycerol-2-phosphate phosphatase (EC 3.1.3.19), encoded by WP_005866793.1.
- Glycerol 3-phosphate + Nicotinamide adenine dinucleotide phosphate ⇌ Dihydroxyacetone phosphate + H+ + Nicotinamide adenine dinucleotide phosphate - reduced in the cytosol. Glycerol-3-phosphate dehydrogenase (NADP) (EC 1.1.1.94), encoded by WP_005866306.1.
- ATP + D-Fructose → ADP + D-Fructose 6-phosphate + H+ in the cytosol. Hexokinase (D-fructose:ATP) (EC 2.7.1.4), no gene assigned.
- ATP + Coenzyme A + Phenylacetic acid → AMP + Phenylacetyl-CoA + Diphosphate in the cytosol. Phenylacetate-CoA ligase (EC 6.2.1.30), encoded by WP_005866015.1.
- Alpha-D-Ribose 1-phosphate ⇌ Alpha-D-Ribose 5-phosphate in the cytosol. Phosphopentomutase (EC 5.4.2, 5.4.2.2, 5.4.2.7), encoded by WP_005864437.1.
- ATP + D-Ribose → ADP + H+ + Alpha-D-Ribose 5-phosphate in the cytosol. Ribokinase (EC 2.7.1.15), no gene assigned.
- Alpha-D-Galactose 1-phosphate + UDPglucose ⇌ D-Glucose 1-phosphate + UDPgalactose in the cytosol. UDPglucose--hexose-1-phosphate uridylyltransferase (EC 2.7.7.12), no gene assigned.
- D-Glucose 1-phosphate ⇌ D-Glucose 6-phosphate in the cytosol. Phosphoglucomutase (EC 5.4.2.5), encoded by WP_005864437.1 or WP_005865828.1.
- Gamma-glutamyl-gamma-butyraldehyde + H2O + Nicotinamide adenine dinucleotide phosphate ⇌ Gamma-glutamyl-gamma aminobutyric acid + 2 H+ + Nicotinamide adenine dinucleotide phosphate - reduced in the cytosol. Gamma-glutamyl-gamma aminobutyric acid dehydrogenase (EC 1.2.1.-), no gene assigned.
- Gamma-glutamyl-gamma aminobutyric acid + H2O → 4-Aminobutanoate + L-Glutamate in the cytosol. Gamma-glutamyl-gamma-aminobutyric acid hydrolase (EC 3.5.1.94), no gene assigned.
- ATP + L-Glutamate + Putrescine → ADP + Gamma-glutamyl-putrescine + H+ + Phosphate in the cytosol. Gamma glutamyl putrescine synthase (EC 6.3.1.11), encoded by WP_005865965.1.
- Gamma-glutamyl-putrescine + H2O + O2 → Gamma-glutamyl-gamma-butyraldehyde + Hydrogen peroxide + Ammonium in the cytosol. Gamma glutamyl putrescine oxidase, encoded by WP_005865963.1.

Subsystem: Alternate Carbon Metabolism